Virion - Herpesvirus - Aythya fuligula (tufted duck)
KEGG pathway aful03266
Organism: Aythya fuligula (tufted duck) (Eukaryotes > Animals > Birds > Anseriformes)
The steps and any description are KEGG's general ones. This genome's genes are matched to them by orthology.
Class: Genetic Information Processing > Information processing in viruses

Genes
  ITGB3 (116498494): integrin beta-3 [K06493]
  IDE (116491502): insulin-degrading enzyme isoform X1 [K01408; EC 3.4.24.56]
  NECTIN1 (116497864): nectin-1 isoform X1 [K06081]
  IGF2R (116487931): cation-independent mannose-6-phosphate receptor [K06564]
